Glycosphingolipid biosynthesis - ganglio series in Octadecabacter antarcticus 307
Subsystem of Path2Models BMID000000142220, a genome-scale metabolic model of Octadecabacter antarcticus 307. It holds 2 reactions and 1 gene.
The model assigns no subsystems; reactions are grouped by the KEGG pathway of their KEGG reaction, so a group may be only a fragment of its pathway. Arrows are two-way because the pipeline did not curate directions.

reaction | equation | compartment | EC | gene rule | PMID
MNXR56880_i: (N-Acetylneuraminyl)-galactosylglucosylceramide N-acetylgalactosaminyltransferase | H(+) + UDP + beta-D-GalNAc-(1->4)-[alpha-Neu5Ac-(2->3)]-beta-D-Gal-(1->4)-beta-D-Glc-(1<->1')-Cer <=> UDP-N-acetyl-alpha-D-galactosamine + alpha-N-acetylneuraminyl-(2->3)-alpha-D-galactosyl-(1->4)-beta-D-glucosyl-(1<->1)-ceramide | intracellular | 2.4.1.165, 2.4.1.92 | OAN307_c43340 | -
MNXR59672_i: N-Acetyl-D-galactosaminyl-(N-acetylneuraminyl)-D-galactosyl-D- glucosylceramide N-acetylhexosaminohydrolase | H2O + beta-D-GalNAc-(1->4)-[alpha-Neu5Ac-(2->3)]-beta-D-Gal-(1->4)-beta-D-Glc-(1<->1')-Cer <=> N-acetyl-D-galactosamine + alpha-N-acetylneuraminyl-(2->3)-alpha-D-galactosyl-(1->4)-beta-D-glucosyl-(1<->1)-ceramide | intracellular | 3.2.1.52 | OAN307_c43340 | -